Aromatic Compounds Degradation, B Ketoadipate pathway in Microbacterium chocolatum SIT 101
Subsystem of EMBL GEMs Microbacterium chocolatum SIT 101, a genome-scale metabolic model of Microbacterium chocolatum SIT 101. It holds 6 reactions and 9 genes.
The model file names no subsystems; reactions are grouped by the subsystem or pathway that their identifiers have in BiGG, VMH, KEGG or MetaCyc, so a group may be only a fragment of its pathway.

- 4-Hydroxybenzoate + H+ + NADPH + O2 => H2O + NADP+ + 3,4-Dihydroxybenzoate in the cytosol. 4 hydroxybenzoate NADPHoxygen oxidoreductase  3 hydroxylating (EC 1.14.13.33), encoded by WP_064319181.1.
- O2 + 3,4-Dihydroxybenzoate => 2 H+ + Cis,cis-Butadiene-1,2,4-tricarboxylate in the cytosol. Protocatechuate 3 4 dioxygenase (EC 1.13.11.3), encoded by WP_053548856.1 and WP_082334800.1.
- H+ + Cis,cis-Butadiene-1,2,4-tricarboxylate => 4-Carboxymuconolactone in the cytosol. MUCCY kt (EC 5.5.1.2), encoded by WP_053548855.1.
- H+ + 4-Carboxymuconolactone => CO2 + 5-Oxo-4,5-dihydrofuran-2-acetate in the cytosol. 4CMLCL kt (EC 4.1.1.44), encoded by WP_064319151.1.
- H2O + 5-Oxo-4,5-dihydrofuran-2-acetate => H+ + 3-Oxoadipate in the cytosol. 3-oxoadipate enol-lactone hydrolase (EC 3.1.1.24), encoded by WP_053548854.1 or KZC50_RS05645 [WP_064319180_1].
- Succinyl-CoA + 3-Oxoadipate => 3-Oxoadipyl-CoA + Succinate in the cytosol. 3-oxoadipate CoA-transferase (EC 2.8.3.6), encoded by WP_053548851.1 and WP_064319150.1.

Genes: WP_053548851.1, WP_064319150.1, WP_064319151.1, WP_064319181.1, WP_053548855.1, WP_053548854.1, KZC50_RS05645, WP_053548856.1, WP_082334800.1